Organism: Microcystis panniformis FACHB-1757. Proteins placed by automatic annotation (unreviewed entries).

Sub-pathway: L-glutamate 5-semialdehyde from L-glutamate
Step 1 of 2: glutamate 5-kinase (EC 2.7.2.11). Genes: proB (VL20_5008, A0A0K1S7C0)
  L-glutamate + ATP = L-glutamyl 5-phosphate + ADP [RHEA:14877]
Step 2 of 2: glutamate-5-semialdehyde dehydrogenase (EC 1.2.1.41). Genes: proA (VL20_2975, A0A0K1S1Z9), proA (VL20_6096, A0A0K1SA46)
  L-glutamate 5-semialdehyde + phosphate + NADP(+) = L-glutamyl 5-phosphate + NADPH + H(+) [RHEA:19541]

Sub-pathway: L-proline from L-glutamate 5-semialdehyde
Step 1 of 1: pyrroline-5-carboxylate reductase (EC 1.5.1.2). Genes: proC (VL20_366, A0A0K1RUW0)
  L-proline + NADP(+) = (S)-1-pyrroline-5-carboxylate + NADPH + 2 H(+) [RHEA:14109]
  L-proline + NAD(+) = (S)-1-pyrroline-5-carboxylate + NADH + 2 H(+) [RHEA:14105]

Pathway: L-proline biosynthesis (amino-acid biosynthesis) in Microcystis panniformis FACHB-1757.
